Sphingolipid metabolism - Cupriavidus sp. USMAHM13
KEGG pathway ccup00600
Organism: Cupriavidus sp. USMAHM13 (Prokaryotes > Bacteria > Betaproteobacteria > Cupriavidus)
Projected from a reference pathway through KEGG orthologs, so not all of it need apply to this organism.
Class: Metabolism > Lipid metabolism

[Reactions]
- N-Acylsphingosine => Glucosylceramide. UDP-glucose + N-Acylsphingosine <=> UDP + Glucosylceramide (R01497, EC 2.4.1.80). Catalysed by ceramide glucosyltransferase: BKK81_26455.
- Sulfatide => Galactosylceramide. Sulfatide + H2O <=> Galactosylceramide + Sulfate (R04856, EC 3.1.6.8). Catalysed by arylsulfatase A: BKK81_12025.
- Lactosylceramide sulfate => Lactosylceramide. Lactosylceramide sulfate + H2O <=> Lactosylceramide + Sulfate (R12961, EC 3.1.6.8). Catalysed by arylsulfatase A: BKK81_12025.
